# Nonribosomal peptide structures - Ensifer canadensis
KEGG pathway ecaa01054
Organism: Ensifer canadensis (Prokaryotes > Bacteria > Alphaproteobacteria > Ensifer)
Derived from the reference map by orthology, which does not show that the pathway is active here.
Class: Metabolism > Metabolism of terpenoids and polyketides

## Genes
  J3R84_10145: aspartate/glutamate racemase family protein [K01779; EC 5.1.1.13]

## Compounds on the reference map, across all species
L-Serine; Viomycin; Bleomycin B2; Microcystin LR; Gramicidin S; Pristinamycin IA; Mycosubtilin; Tyrocidine; Fengycin; Surfactin; Lichenysin D; Iturin A; Bacillomycin D; Syringomycin; Bacitracin A; Aminomalonyl-[acp]; Colibactin
